Sevir.2G366900 targets
Setaria viridis, PlantRegMap

Method: promoter scan with the factor's binding motif, no further support

Genes with the motif in their promoter (402):
Sevir.1G009000, Sevir.1G017700, Sevir.1G024900, Sevir.1G028600, Sevir.1G036500, Sevir.1G039500, Sevir.1G077500, Sevir.1G086100, Sevir.1G094300, Sevir.1G107200, Sevir.1G125800, Sevir.1G127100, Sevir.1G130700, Sevir.1G134600, Sevir.1G147400, Sevir.1G152700, Sevir.1G153500, Sevir.1G160300, Sevir.1G165200, Sevir.1G174900, Sevir.1G181200, Sevir.1G185300, Sevir.1G210300, Sevir.1G215300, Sevir.1G225700,
Sevir.1G225900, Sevir.1G229300, Sevir.1G229400, Sevir.1G231700, Sevir.1G236300, Sevir.1G249600, Sevir.1G269300, Sevir.1G271300, Sevir.1G275800, Sevir.1G280800, Sevir.1G299300, Sevir.1G343200, Sevir.1G347400, Sevir.1G365500, Sevir.1G368300, Sevir.1G383600, Sevir.1G384100, Sevir.2G000400, Sevir.2G000500, Sevir.2G004200, Sevir.2G019600, Sevir.2G021400, Sevir.2G021700, Sevir.2G039000, Sevir.2G044700,
Sevir.2G054700, Sevir.2G062000, Sevir.2G079100, Sevir.2G080800, Sevir.2G097700, Sevir.2G106900, Sevir.2G109400, Sevir.2G120000, Sevir.2G120800, Sevir.2G122400, Sevir.2G124800, Sevir.2G161100, Sevir.2G168200, Sevir.2G173100, Sevir.2G182600, Sevir.2G186100, Sevir.2G197500, Sevir.2G205500, Sevir.2G210200, Sevir.2G244000, Sevir.2G248000, Sevir.2G283200, Sevir.2G286400, Sevir.2G296700, Sevir.2G309300,
Sevir.2G310600, Sevir.2G314800, Sevir.2G323900, Sevir.2G325400, Sevir.2G337800, Sevir.2G346100, Sevir.2G350700, Sevir.2G351400, Sevir.2G362000, Sevir.2G402400, Sevir.2G407200, Sevir.2G430000, Sevir.2G437200, Sevir.2G456200, Sevir.3G002200, Sevir.3G002400, Sevir.3G004800, Sevir.3G025100, Sevir.3G036400, Sevir.3G056600, Sevir.3G061600, Sevir.3G061900, Sevir.3G071300, Sevir.3G073900, Sevir.3G088100,
Sevir.3G088600, Sevir.3G118100, Sevir.3G122700, Sevir.3G127200, Sevir.3G129200, Sevir.3G132500, Sevir.3G133500, Sevir.3G142800, Sevir.3G143500, Sevir.3G144700, Sevir.3G150700, Sevir.3G171600, Sevir.3G180600, Sevir.3G186000, Sevir.3G206400, Sevir.3G226700, Sevir.3G232100, Sevir.3G233000, Sevir.3G236300, Sevir.3G255700, Sevir.3G257900, Sevir.3G259300, Sevir.3G262600, Sevir.3G264500, Sevir.3G271800,
Sevir.3G279700, Sevir.3G305000, Sevir.3G312500, Sevir.3G312700, Sevir.3G314100, Sevir.3G321300, Sevir.3G325000, Sevir.3G325500, Sevir.3G342800, Sevir.3G343300, Sevir.3G352000, Sevir.3G362200, Sevir.3G363400, Sevir.3G370000, Sevir.3G390300, Sevir.3G399600, Sevir.3G412900, Sevir.3G414700, Sevir.4G005700, Sevir.4G007900, Sevir.4G008400, Sevir.4G011400, Sevir.4G013800, Sevir.4G025500, Sevir.4G033100,
Sevir.4G034000, Sevir.4G034300, Sevir.4G036000, Sevir.4G045100, Sevir.4G089100, Sevir.4G097000, Sevir.4G124700, Sevir.4G134100, Sevir.4G137800, Sevir.4G153300, Sevir.4G162300, Sevir.4G166800, Sevir.4G172900, Sevir.4G196300, Sevir.4G204200, Sevir.4G219400, Sevir.4G220300, Sevir.4G225600, Sevir.4G228500, Sevir.4G232200, Sevir.4G258000, Sevir.4G262100, Sevir.4G265000, Sevir.4G275800, Sevir.4G280700,
Sevir.4G300300, Sevir.5G000700, Sevir.5G002200, Sevir.5G007200, Sevir.5G010300, Sevir.5G019300, Sevir.5G030700, Sevir.5G032000, Sevir.5G038600, Sevir.5G042900, Sevir.5G047100, Sevir.5G064100, Sevir.5G065600, Sevir.5G078000, Sevir.5G092700, Sevir.5G094800, Sevir.5G102700, Sevir.5G102800, Sevir.5G104900, Sevir.5G105100, Sevir.5G107600, Sevir.5G111600, Sevir.5G129800, Sevir.5G150100, Sevir.5G155500,
Sevir.5G155800, Sevir.5G174100, Sevir.5G183900, Sevir.5G184900, Sevir.5G209800, Sevir.5G228700, Sevir.5G249500, Sevir.5G266200, Sevir.5G268100, Sevir.5G272000, Sevir.5G278900, Sevir.5G291100, Sevir.5G299300, Sevir.5G299500, Sevir.5G309100, Sevir.5G311700, Sevir.5G323800, Sevir.5G344900, Sevir.5G359400, Sevir.5G360700, Sevir.5G362900, Sevir.5G389500, Sevir.5G389900, Sevir.5G424900, Sevir.5G433200,
Sevir.5G436000, Sevir.5G440200, Sevir.5G447900, Sevir.5G452500, Sevir.5G459300, Sevir.5G459400, Sevir.5G459700, Sevir.5G464400, Sevir.5G469700, Sevir.5G475400, Sevir.6G013100, Sevir.6G018000, Sevir.6G024300, Sevir.6G025800, Sevir.6G033100, Sevir.6G049700, Sevir.6G050200, Sevir.6G051300, Sevir.6G052300, Sevir.6G070700, Sevir.6G072600, Sevir.6G079600, Sevir.6G079700, Sevir.6G079800, Sevir.6G093200,
Sevir.6G101600, Sevir.6G102800, Sevir.6G108800, Sevir.6G126400, Sevir.6G128700, Sevir.6G135700, Sevir.6G142100, Sevir.6G150700, Sevir.6G154900, Sevir.6G183100, Sevir.6G189200, Sevir.6G210700, Sevir.6G216200, Sevir.6G235400, Sevir.6G235700, Sevir.6G243300, Sevir.6G246800, Sevir.6G249200, Sevir.6G260200, Sevir.7G002000, Sevir.7G014700, Sevir.7G027800, Sevir.7G038300, Sevir.7G049300, Sevir.7G052200,
Sevir.7G061600, Sevir.7G089000, Sevir.7G113800, Sevir.7G122700, Sevir.7G145900, Sevir.7G154000, Sevir.7G178800, Sevir.7G200800, Sevir.7G205100, Sevir.7G206200, Sevir.7G228800, Sevir.7G240100, Sevir.7G246600, Sevir.7G254600, Sevir.7G254700, Sevir.7G256500, Sevir.7G264600, Sevir.7G289300, Sevir.7G289900, Sevir.7G292800, Sevir.7G293300, Sevir.7G320600, Sevir.7G329300, Sevir.8G003200, Sevir.8G010800,
Sevir.8G037700, Sevir.8G041900, Sevir.8G047500, Sevir.8G050600, Sevir.8G052700, Sevir.8G069200, Sevir.8G076100, Sevir.8G078000, Sevir.8G102700, Sevir.8G108300, Sevir.8G112200, Sevir.8G116200, Sevir.8G117200, Sevir.8G126400, Sevir.8G128400, Sevir.8G130700, Sevir.8G144900, Sevir.8G150800, Sevir.8G153700, Sevir.8G163300, Sevir.8G178900, Sevir.8G181100, Sevir.8G189100, Sevir.8G194900, Sevir.8G204900,
Sevir.8G211300, Sevir.8G212100, Sevir.8G212200, Sevir.8G214900, Sevir.8G226200, Sevir.8G227100, Sevir.8G241100, Sevir.8G260500, Sevir.8G260600, Sevir.9G010200, Sevir.9G012100, Sevir.9G018500, Sevir.9G025300, Sevir.9G028500, Sevir.9G034400, Sevir.9G039500, Sevir.9G085100, Sevir.9G086300, Sevir.9G086500, Sevir.9G101700, Sevir.9G114500, Sevir.9G117700, Sevir.9G118500, Sevir.9G119600, Sevir.9G123000,
Sevir.9G130600, Sevir.9G132100, Sevir.9G140300, Sevir.9G165200, Sevir.9G180200, Sevir.9G185800, Sevir.9G185900, Sevir.9G192000, Sevir.9G209200, Sevir.9G211100, Sevir.9G212800, Sevir.9G232200, Sevir.9G247300, Sevir.9G258700, Sevir.9G265900, Sevir.9G280000, Sevir.9G286900, Sevir.9G290200, Sevir.9G298500, Sevir.9G315500, Sevir.9G322800, Sevir.9G327500, Sevir.9G330700, Sevir.9G340800, Sevir.9G343600,
Sevir.9G354800, Sevir.9G366600, Sevir.9G373300, Sevir.9G377500, Sevir.9G389000, Sevir.9G389100, Sevir.9G400600, Sevir.9G419400, Sevir.9G423200, Sevir.9G429200, Sevir.9G437200, Sevir.9G439700, Sevir.9G455100, Sevir.9G456500, Sevir.9G463400, Sevir.9G466500, Sevir.9G467400, Sevir.9G475300, Sevir.9G478600, Sevir.9G487900, Sevir.9G508300, Sevir.9G510500, Sevir.9G548700, Sevir.9G549500, Sevir.9G550000,
Sevir.9G560800, Sevir.J017400
